Organism: Fragaria vesca
Source: MapMan bin assignment (PLAZA 5.0)

Genes assigned to this bin (1):
- FvH4_4g25180

MapMan bin: Cytoskeleton organisation > microfilament network > actin polymerisation > Arp2/3 actin polymerization initiation complex > component Arp3
Identifier: 20.2.2.1.2
Parent bin: Cytoskeleton organisation > microfilament network > actin polymerisation > Arp2/3 actin polymerization initiation complex
